Cell wall organisation > pectin > modification and degradation > polygalacturonase activities
Solanum tuberosum, MapMan bin assignment (PLAZA 5.0)

Identifier: 21.3.5.1
Parent bin: Cell wall organisation > pectin > modification and degradation
Child terms with annotated genes: Cell wall organisation > pectin > modification and degradation > polygalacturonase activities > polygalacturonase (QRT3) (2); Cell wall organisation > pectin > modification and degradation > polygalacturonase activities > polygalacturonase (PGX1) (1); Cell wall organisation > pectin > modification and degradation > polygalacturonase activities > non-catalytic polygalacturonase regulator (7)

Cell wall organisation > pectin > modification and degradation > polygalacturonase activities > polygalacturonase (QRT3) (2):
PGSC0003DMG400009418 LOC102588335

Cell wall organisation > pectin > modification and degradation > polygalacturonase activities > polygalacturonase (PGX1) (1):
LOC102592711

Cell wall organisation > pectin > modification and degradation > polygalacturonase activities > non-catalytic polygalacturonase regulator (7):
- LOC102601700 (polygalacturonase-1 non-catalytic subunit beta)
- LOC102602029 (polygalacturonase non-catalytic subunit AroGP2)
- LOC102602358 (polygalacturonase non-catalytic subunit AroGP2-like)
- LOC102602699 (polygalacturonase-1 non-catalytic subunit beta-like)
- LOC102603032 (polygalacturonase non-catalytic subunit AroGP3-like)
- PGSC0003DMG400024599
- PGSC0003DMG400030994
